Pathway: Sulfoquinovose metabolism - Diospyros lotus (date-plum)
KEGG pathway dlt00566
Organism: Diospyros lotus (date-plum) (Eukaryotes > Plants > Eudicots > Ebony family)
Genes are placed on KEGG's reference pathway by orthology. The organism may not use every step.
Only part of this genome's gene assignments is listed here.

Sulfoquinovosyldiacylglycerol (SQDG) biosynthesis, glucose-1P => SQDG (module M01048, complete in this genome)
1. D-Glucose 1-phosphate => UDP-glucose. UTP + D-Glucose 1-phosphate <=> Diphosphate + UDP-glucose (R00289, EC 2.7.7.9). Catalysed by UTP---glucose-1-phosphate uridylyltransferase: 127805993.
2. UDP-glucose => UDP-6-sulfoquinovose. UDP-glucose + Sulfite <=> UDP-6-sulfoquinovose + H2O (R05775, EC 3.13.1.1). Catalysed by UDP-sulfoquinovose synthase: 127801690.
3. UDP-6-sulfoquinovose + 1,2-Diacyl-sn-glycerol => Sulfoquinovosyldiacylglycerol. UDP-6-sulfoquinovose + 1,2-Diacyl-sn-glycerol <=> Sulfoquinovosyldiacylglycerol + UDP (R06867). Catalysed by sulfoquinovosyltransferase: 127788766, 127790309.

Further reactions
- (2R)-3-Sulfolactate <=> 3-Sulfopyruvate. (2R)-3-Sulfolactate + NAD+ <=> 3-Sulfopyruvate + NADH + H+ (R07136, EC 1.1.1.37). Catalysed by malate dehydrogenase: 127799267, 127802467.

Modules complete in this genome
- Sulfoquinovosyldiacylglycerol (SQDG) biosynthesis, glucose-1P => SQDG (M01048)
